Iron-sulfur cluster biosynthesis in Tepidimonas alkaliphilus

Class: Cofactor biosynthesis. Proteins placed by automatic annotation (unreviewed entries).

Member: cysteine desulfurase (EC 2.8.1.7). Genes: iscS (Talka_00907, A0A554WAH2)
  (sulfur carrier)-H + L-cysteine = (sulfur carrier)-SH + L-alanine [RHEA:43892]
